# Hematopoietic cell lineage - Camelus bactrianus (Bactrian camel)
KEGG pathway cbai04640
Organism: Camelus bactrianus (Bactrian camel) (Eukaryotes > Animals > Mammals > Artiodactyla)
The steps and any description are KEGG's general ones. This genome's genes are matched to them by orthology.
Class: Organismal Systems > Immune system

Genes:
  DNTT (105081793): DNA nucleotidylexotransferase isoform X1 [K00977; EC 2.7.7.31]
  CD38 (105083239): ADP-ribosyl cyclase/cyclic ADP-ribose hydrolase 1 [K01242; EC 3.2.2.6, 2.4.99.20]
  MME (105066623): neprilysin [K01389; EC 3.4.24.11]
  TNF (105074074): tumor necrosis factor [K03156]
  CD55 (105075452): complement decay-accelerating factor [K04006]
  CD59 (105076523): CD59 glycoprotein [K04008]
  CR1 (105075451): complement receptor type 1 [K04011]
  CR2 (105075416): complement receptor type 2 isoform X1 [K04012]
  IL1A (105072138): interleukin-1 alpha [K04383]
  IL1R1 (105072217): interleukin-1 receptor type 1 [K04386]
  IL1R2 (105072216): interleukin-1 receptor type 2 [K04387]
  CD14 (105082208): monocyte differentiation antigen CD14 [K04391]
  IL1B (105072137): interleukin-1 beta [K04519]
  IL3RA (105079513): interleukin-3 receptor subunit alpha [K04737]
  IL6R (105068250): interleukin-6 receptor subunit alpha [K05055]
  IL11RA (105078769): interleukin 11 receptor alpha [K05056]
  CSF3R (105072803): granulocyte colony-stimulating factor receptor [K05061]
  CSF2RA (105079511): granulocyte-macrophage colony-stimulating factor receptor subunit alpha-like isoform X1 [K05066]
  IL5RA (105074767): interleukin-5 receptor subunit alpha [K05067]
  IL2RA (105074697): interleukin-2 receptor subunit alpha [K05068]
  IL4R (105073657): interleukin-4 receptor subunit alpha isoform X1 [K05071]
  IL7R (105069416): interleukin-7 receptor subunit alpha [K05072]
  IL9R (105065756): interleukin-9 receptor [K05073]
  EPOR (105078321): erythropoietin receptor [K05079]
  CSF1R (105074289): macrophage colony-stimulating factor 1 receptor [K05090; EC 2.7.10.1]
  KIT (105077673): LOW QUALITY PROTEIN: mast/stem cell growth factor receptor Kit [K05091; EC 2.7.10.1]
  FLT3 (105066246): receptor-type tyrosine-protein kinase FLT3 [K05092; EC 2.7.10.1]
  IL6 (105079801): interleukin-6 [K05405]
  IL11 (105074365): interleukin 11 [K05417]
  CSF3 (105073250): granulocyte colony-stimulating factor [K05423]
  CSF2 (105082096): granulocyte-macrophage colony-stimulating factor [K05427]
  IL5 (105082103): interleukin-5 [K05428]
  IL4 (105082107): interleukin-4 [K05430]
  IL7 (105066278): interleukin-7 isoform X1 [K05431]
  EPO (105067758): erythropoietin [K05437]
  CSF1 (105063662): macrophage colony-stimulating factor 1 [K05453]
  FLT3LG (105062634): fms-related tyrosine kinase 3 ligand isoform X1 [K05454]
  KITLG (105067006): kit ligand [K05461]
  CD44 (105076509): CD44 antigen isoform X1 [K06256]
  105062382: platelet glycoprotein 4-like [K06259]
  105062383: platelet glycoprotein 4 [K06259]
  GP5 (105072426): platelet glycoprotein V [K06260]
  GP1BA (105072085): platelet glycoprotein Ib alpha chain [K06261]
  CD1D (105069473): antigen-presenting glycoprotein CD1d [K06448]
  CD1A (105069474): T-cell surface glycoprotein CD1a-like [K06448]
  105069475: T-cell surface glycoprotein CD1b-1-like [K06448]
  CD1E (105069477): T-cell surface glycoprotein CD1e, membrane-associated [K06448]
  105069481: T-cell surface glycoprotein CD1a-like [K06448]
  CD1C (105069482): T-cell surface glycoprotein CD1c [K06448]
  CD2 (105079436): T-cell surface antigen CD2 [K06449]
  CD3D (105067818): T-cell surface glycoprotein CD3 delta chain [K06450]
  CD3E (105067821): T-cell surface glycoprotein CD3 epsilon chain [K06451]
  CD3G (105067817): T-cell surface glycoprotein CD3 gamma chain isoform X1 [K06452]
  CD4 (105071091): T-cell surface glycoprotein CD4 [K06454]
  CD5 (105070095): T-cell surface glycoprotein CD5 [K06455]
  CD7 (105065533): T-cell antigen CD7 [K06457]
  CD8A (105072260): LOW QUALITY PROTEIN: T-cell surface glycoprotein CD8 alpha chain [K06458]
  CD8B (105072261): T-cell surface glycoprotein CD8 beta chain [K06459]
  CD9 (105071113): CD9 antigen [K06460]
  ITGAM (105082773): integrin alpha-M [K06461]
  CD19 (105082852): B-lymphocyte antigen CD19 [K06465]
  MS4A1 (105070085): B-lymphocyte antigen CD20 [K06466]
  CD22 (105065034): B-cell receptor CD22 isoform X1 [K06467]
  FCER2 (105078407): low affinity immunoglobulin epsilon Fc receptor [K06468]
  CD24 (105079451): signal transducer CD24 [K06469]
  105062690: LOW QUALITY PROTEIN: myeloid cell surface antigen CD33-like [K06473]
  CD34 (105078620): hematopoietic progenitor cell antigen CD34 isoform X1 [K06474]
  CD37 (105062624): leukocyte antigen CD37 isoform X1 [K06475]
  ITGA2B (105072547): integrin alpha-IIb [K06476]
  ITGA1 (105077827): integrin alpha-1 [K06480]
  ITGA2 (105077825): integrin alpha-2 [K06481]
  ITGA3 (105064290): integrin alpha-3 [K06482]
  ITGA4 (105072984): integrin alpha-4 [K06483]
  ITGA5 (105076384): integrin alpha-5 [K06484]
  ITGA6 (105073436): integrin alpha-6 isoform X1 [K06485]
  ITGB3 (105069802): integrin beta-3 [K06493]
  FCGR1A (105071776): high affinity immunoglobulin gamma Fc receptor I-like isoform X1 [K06498]
  TFRC (105072396): transferrin receptor protein 1 [K06503]
  105064235: MHC class II antigen [K06752]
  105064238: MHC class II antigen [K06752]
  105064239: MHC class II antigen [K06752]
  105064245: MHC class II antigen [K06752]
  105064246: MHC class II antigen [K06752]
  105064247: MHC class II antigen [K06752]
  105064248: MHC class II antigen [K06752]
  105064249: MHC class II antigen [K06752]
  105064250: MHC class II antigen [K06752]
  105064272: MHC class II antigen [K06752]
  105064273: MHC class II antigen [K06752]
  105064275: MHC class II antigen [K06752]
  105064276: MHC class II antigen [K06752]
  105071695: MHC class II antigen [K06752]
  THPO (105072303): thrombopoietin [K06854]
  ANPEP (105069244): LOW QUALITY PROTEIN: aminopeptidase N [K11140; EC 3.4.11.2]
